Pathway: Taurine and hypotaurine metabolism - Vagococcus carniphilus
KEGG pathway vcp00430
Organism: Vagococcus carniphilus (Prokaryotes > Bacteria > Bacilli > Vagococcus)
The steps and any description are KEGG's general ones. This genome's genes are matched to them by orthology.
Only part of this genome's gene assignments is listed here.
Class: Metabolism > Metabolism of other amino acids

[Phosphate acetyltransferase-acetate kinase pathway, acetyl-CoA => acetate (module M00579, complete in this genome)]
1. Acetyl-CoA <=> Acetyl phosphate. Acetyl-CoA + Orthophosphate <=> CoA + Acetyl phosphate (R00230, EC 2.3.1.8). Catalysed by phosphate acetyltransferase: pta (H9L18_14190); putative phosphotransacetylase: H9L18_11665.
2. Acetyl phosphate <=> Acetate. ATP + Acetate <=> ADP + Acetyl phosphate (R00315, EC 2.7.2.1). Catalysed by acetate kinase: H9L18_02475, H9L18_05450.

[Further reactions]
* L-Cysteate => Taurine. L-Cysteate <=> Taurine + CO2 (R01682, EC 4.1.1.15). Catalysed by glutamate decarboxylase: H9L18_13725.
* L-Alanine <=> Pyruvate. L-Alanine + NAD+ + H2O <=> Pyruvate + Ammonia + NADH + H+ (R00396, EC 1.4.1.1). Catalysed by alanine dehydrogenase: ald (H9L18_09795).
* 3-Sulfino-L-alanine => Hypotaurine. 3-Sulfino-L-alanine <=> Hypotaurine + CO2 (R02466, EC 4.1.1.15). Catalysed by glutamate decarboxylase: H9L18_13725.

[Modules complete in this genome]
* Phosphate acetyltransferase-acetate kinase pathway, acetyl-CoA => acetate (M00579)
